Regulon: 486166 targets
Species: Arabidopsis lyrata
Database: PlantRegMap
Method: promoter scan with the factor's binding motif, no further support

Genes with the motif in their promoter (675):
931052, 496456, 471348, 492222, 345475, 935612, 922615, 479668, 934539, 927996, 496532, 923629, 923668, 489433, 492977, 890175, 487429, 493118, 927795, 331140, 491573, 319110, 324761, 491551, 911872,
477795, 905600, 908588, 325121, 946464, 889155, 481927, 471839, 346172, 313537, 352546, 948498, 925508, 902946, 496278, 939719, 479012, 488773, 318699, 952455, 897920, 920084, 493576, 357356, 949060,
891774, 478326, 947157, 915136, 921191, 933856, 325049, 336460, 475805, 928709, 330043, 492441, 931532, 922616, 920165, 474815, 329065, 485693, 496955, 927688, 355070, 492396, 900438, 943871, 920027,
313215, 478301, 311482, 938716, 930393, 480677, 933067, 475343, 933241, 342502, 315228, 947283, 493813, 492527, 937697, 490258, 913089, 475449, 495771, 925998, 949711, 329212, 924783, 492718, 472790,
930737, 943448, 932215, 476701, 946749, 933283, 482126, 948913, 331179, 472456, 933807, 951731, 924774, 493562, 482083, 904620, 940170, 950784, 909838, 474386, 921142, 496364, 477567, 485419, 483096,
481569, 950603, 352549, 477743, 476540, 906811, 911905, 490257, 479599, 938486, 317308, 930584, 487844, 488330, 906054, 909539, 938134, 489946, 916425, 485346, 497529, 920650, 471824, 907781, 942971,
475246, 906489, 342218, 912406, 475277, 356188, 355547, 951543, 470450, 486698, 319035, 497430, 934938, 946177, 473883, 477194, 900580, 481323, 926322, 489475, 477819, 489196, 913208, 917192, 921175,
923155, 497125, 316771, 950304, 494309, 479334, 930212, 349631, 479992, 493082, 949037, 339396, 496670, 940370, 899647, 917103, 481932, 494219, 485641, 495716, 941399, 924096, 481718, 483964, 942093,
481405, 472998, 892041, 485497, 940096, 488958, 494675, 317819, 349113, 925324, 938734, 922955, 949340, 484766, 928320, 940383, 946935, 324510, 491825, 353787, 907996, 936540, 490831, 335228, 472513,
932653, 929360, 908768, 474601, 939096, 489094, 481325, 950254, 486402, 496741, 952247, 921027, 475127, 939384, 903326, 939865, 473263, 347816, 344468, 898070, 934280, 478855, 947329, 909031, 316004,
907989, 472471, 491676, 492480, 937199, 922097, 472595, 490888, 488897, 487697, 900451, 470401, 915481, 933559, 313001, 945247, 477299, 923070, 950951, 946855, 334747, 477918, 891049, 947758, 471407,
922081, 479629, 931954, 320428, 920210, 479354, 359027, 951424, 475105, 890173, 943542, 897677, 483212, 912173, 931293, 357142, 494637, 917947, 476907, 478762, 933868, 927461, 334176, 929847, 487721,
933351, 910727, 485311, 940129, 896359, 483445, 346572, 496464, 320180, 482264, 336990, 478469, 929762, 317863, 487303, 493600, 944007, 887530, 479371, 901939, 333812, 483451, 952321, 475227, 471935,
496094, 924009, 490168, 887552, 950508, 484586, 893505, 936462, 896802, 492522, 476935, 939011, 952162, 942861, 493279, 931296, 925289, 485854, 494186, 940793, 932575, 923242, 491296, 931224, 493584,
491547, 892543, 474687, 496841, 485503, 908534, 480522, 471048, 922626, 492019, 895136, 490419, 931295, 939123, 913090, 487602, 925507, 488338, 490928, 939486, 917658, 906322, 318152, 932548, 492004,
890395, 479391, 887811, 470808, 354856, 317726, 494325, 939113, 314892, 943050, 482106, 945959, 896627, 495653, 470644, 480688, 488600, 916778, 893752, 905070, 948538, 924579, 929022, 496786, 907221,
342500, 945968, 337708, 923842, 316679, 942978, 472290, 313911, 490018, 488918, 907017, 930286, 323079, 343150, 941537, 940783, 918815, 936884, 920492, 489866, 917467, 483453, 934121, 313907, 478023,
484227, 474900, 928133, 494446, 491272, 898756, 489995, 923038, 485118, 918600, 497154, 908905, 939070, 494322, 486231, 896806, 924669, 947710, 476789, 323436, 922276, 887595, 931867, 484097, 940794,
331872, 488154, 913114, 922444, 892670, 344826, 902101, 485496, 929853, 484888, 330033, 930748, 947778, 923702, 928483, 476408, 333020, 474478, 922711, 474689, 929939, 490673, 354975, 343789, 359313,
321676, 473681, 318490, 939687, 477922, 915810, 917464, 475244, 311407, 355089, 923458, 494224, 478446, 926881, 943755, 940588, 911724, 334500, 936602, 474531, 944869, 353505, 908972, 896262, 491869,
926050, 922061, 928063, 472142, 487056, 948270, 901375, 318360, 487404, 491320, 321463, 923241, 933765, 915917, 931023, 932042, 492884, 338900, 901916, 330513, 475817, 494664, 489558, 477851, 333379,
342507, 910534, 913041, 479158, 909562, 478002, 922941, 923385, 920128, 473025, 929072, 356189, 494215, 943165, 490411, 918729, 340556, 479525, 486462, 471741, 911261, 494356, 932553, 490110, 902555,
482684, 928417, 951425, 923687, 942073, 912175, 931690, 914646, 485457, 948990, 480621, 892159, 318888, 495680, 917701, 312620, 492863, 915315, 927328, 319696, 942611, 338156, 324760, 935175, 935788,
487407, 912174, 911114, 481375, 922868, 323027, 347211, 947235, 932560, 928265, 906088, 484959, 478733, 319027, 916656, 891225, 348023, 907841, 905065, 483156, 349416, 915270, 477888, 312551, 490927,
936169, 473858, 487431, 471937, 343407, 924260, 923802, 492798, 480909, 946268, 926606, 939718, 493744, 349548, 946584, 483040, 928037, 894445, 482667, 477706, 485995, 952586, 934499, 485696, 481035,
941270, 489360, 935536, 923604, 487733, 904278, 315689, 910406, 484397, 482417, 471352, 487416, 323150, 497387, 494876, 484214, 951610, 933883, 913493, 481108, 483787, 938645, 325224, 939225, 482315,
904752, 475492, 495199, 497243, 484365, 927543, 923713, 893605, 930776, 489449, 333410, 934858, 912622, 929108, 482606, 484228, 949525, 894335, 918628, 917111, 479408, 487708, 482988, 320279, 933824
